Thiamine diphosphate biosynthesis in Streptomyces alboflavus

Class: Cofactor biosynthesis. Proteins placed by automatic annotation (unreviewed entries).

Sub-pathway: 4-amino-2-methyl-5-diphosphomethylpyrimidine from 5-amino-1-(5-phospho-D-ribosyl)imidazole
Step 2 of 3: hydroxymethylpyrimidine kinase (EC 2.7.1.49); phosphooxymethylpyrimidine kinase (EC 2.7.4.7). Genes: thiD (SMD44_06204, A0A1Z1WJU7)
  4-amino-5-hydroxymethyl-2-methylpyrimidine + ATP = 4-amino-2-methyl-5-(phosphooxymethyl)pyrimidine + ADP + H(+) [RHEA:23096]
  4-amino-2-methyl-5-(phosphooxymethyl)pyrimidine + ATP = 4-amino-2-methyl-5-(diphosphooxymethyl)pyrimidine + ADP [RHEA:19893]

Sub-pathway: thiamine phosphate from 4-amino-2-methyl-5-diphosphomethylpyrimidine and 4-methyl-5-(2-phosphoethyl)-thiazole
Step 1 of 1: thiamine phosphate synthase (EC 2.5.1.3). Genes: thiE (SMD44_02310, A0A1Z1W913)
  2-(2-carboxy-4-methylthiazol-5-yl)ethyl phosphate + 4-amino-2-methyl-5-(diphosphooxymethyl)pyrimidine + 2 H(+) = thiamine phosphate + CO2 + diphosphate [RHEA:47848]
  4-methyl-5-(2-phosphooxyethyl)-thiazole + 4-amino-2-methyl-5-(diphosphooxymethyl)pyrimidine + H(+) = thiamine phosphate + diphosphate [RHEA:22328]
  2-[(2R,5Z)-2-carboxy-4-methylthiazol-5(2H)-ylidene]ethyl phosphate + 4-amino-2-methyl-5-(diphosphooxymethyl)pyrimidine + 2 H(+) = thiamine phosphate + CO2 + diphosphate [RHEA:47844]

Sub-pathway: thiamine diphosphate from thiamine phosphate
Step 1 of 1: thiamine-phosphate kinase (EC 2.7.4.16). Genes: thiL (SMD44_06203, A0A1Z1WJW5)
  thiamine phosphate + ATP = thiamine diphosphate + ADP [RHEA:15913]

Not placed at a step:
Member: glycine oxidase (EC 1.4.3.19). Genes: thiO (SMD44_02313, A0A1Z1W940)
  glycine + O2 + H2O = glyoxylate + H2O2 + NH4(+) [RHEA:11532]
Member: tRNA uracil 4-sulfurtransferase (EC 2.8.1.4). Genes: thiI (SMD44_00229, A0A1Z1W344)
  [ThiI sulfur-carrier protein]-S-sulfanyl-L-cysteine + a uridine in tRNA + 2 reduced [2Fe-2S]-[ferredoxin] + ATP + H(+) = [ThiI sulfur-carrier protein]-L-cysteine + a 4-thiouridine in tRNA + 2 oxidized [2Fe-2S]-[ferredoxin] + AMP + diphosphate [RHEA:24176]
  [ThiS sulfur-carrier protein]-C-terminal Gly-Gly-AMP + S-sulfanyl-L-cysteinyl-[cysteine desulfurase] + AH2 = [ThiS sulfur-carrier protein]-C-terminal-Gly-aminoethanethioate + L-cysteinyl-[cysteine desulfurase] + A + AMP + 2 H(+) [RHEA:43340]
Member: phosphomethylpyrimidine synthase (EC 4.1.99.17). Genes: thiC (SMD44_04275, A0A1Z1WEQ3)
  5-amino-1-(5-phospho-beta-D-ribosyl)imidazole + S-adenosyl-L-methionine = 4-amino-2-methyl-5-(phosphooxymethyl)pyrimidine + CO + 5'-deoxyadenosine + formate + L-methionine + 3 H(+) [RHEA:24840]
Member: thiazole synthase (EC 2.8.1.10). Genes: thiG (SMD44_02315, A0A1Z1W8X8)
  [ThiS sulfur-carrier protein]-C-terminal-Gly-aminoethanethioate + 2-iminoacetate + 1-deoxy-D-xylulose 5-phosphate = [ThiS sulfur-carrier protein]-C-terminal Gly-Gly + 2-[(2R,5Z)-2-carboxy-4-methylthiazol-5(2H)-ylidene]ethyl phosphate + 2 H2O + H(+) [RHEA:26297]
